UDP-N-acetyl-alpha-D-glucosamine biosynthesis in Cellulomonas rhizosphaerae

Class: Nucleotide-sugar biosynthesis. Proteins placed by automatic annotation (unreviewed entries).

Sub-pathway: UDP-N-acetyl-alpha-D-glucosamine from N-acetyl-alpha-D-glucosamine 1-phosphate
Step 1 of 1: UDP-N-acetylglucosamine diphosphorylase (EC 2.7.7.23); glucosamine-1-phosphate N-acetyltransferase (EC 2.3.1.157). Genes: glmU (D1825_06270, A0A413RNG4)
  N-acetyl-alpha-D-glucosamine 1-phosphate + UTP + H(+) = UDP-N-acetyl-alpha-D-glucosamine + diphosphate [RHEA:13509]
  alpha-D-glucosamine 1-phosphate + acetyl-CoA = N-acetyl-alpha-D-glucosamine 1-phosphate + CoA + H(+) [RHEA:13725]
